Organism: Oryza australiensis

Inferred computationally, by protein orthology, from the curated rice pathway; names of forms and residue numbers follow that pathway's proteins.

Steps in order:

(1) Conversion of N-acetylglutamyl phosphate to N-acetyl-L-glutamate-5-semialdehyde
Reaction: N-acetylglutamyl-phosphate + NADPH → N-acetyl-L-glutamate 5-semialdehyde + NADP+ + Pi
Takes place in: plastid stroma
Catalyst: Homologues of N-acetyl-gamma-glutamyl-phosphate reductase, N-acetyl-gamma-glutamyl-phosphate reductase (NADP+) activity (EC 1.2.1.38)
Where:
  N-acetylglutamyl-phosphate = N-acetyl-L-gamma-glutamyl phosphate
  N-acetyl-L-glutamate 5-semialdehyde = 2-acetamido-5-oxopentanoic acid
  Homologues of N-acetyl-gamma-glutamyl-phosphate reductase = any of AuLcomp10249_c0_seq1, AuLcomp10252_c0_seq1
Followed by: step 2

(2) Conversion of L-Glu to N-acetyl-L-ornithine
Reaction: L-Glu + N-acetyl-L-glutamate 5-semialdehyde → N-acetyl-L-ornithine + 2OG
Takes place in: plastid stroma
Catalyst: Homologues of acetylornithine transaminase, aspartate-semialdehyde dehydrogenase (NADP+) activity (EC 1.2.1.11)
Where:
  L-Glu = L-glutamate(1-)
  N-acetyl-L-ornithine = N(2)-acetyl-L-ornithine
  2OG = 2-oxoglutarate(2-)
  Homologues of acetylornithine transaminase = any of AuLcomp3581_c0_seq1, AuLcomp3582_c0_seq1
Followed by: step 3
Leads on, in another pathway, to: Synthesis of L-Ornithine catalyzed by deacetylase

(3) Synthesis of L-Ornithine catalyzed by acetyltransferase
Reaction: N-acetyl-L-ornithine + L-Glu → L-Orn + NAcGlu
Takes place in: plastid stroma
Catalyst: Homologues of Glutamate-N-acetyltransferase, L-glutamate N-acetyltransferase activity, acting on acetyl-L-ornithine as donor (EC 2.3.1.35)
Where:
  L-Orn = L-ornithinium(1+)
  NAcGlu = N-acetyl-L-glutamic acid
  Homologues of Glutamate-N-acetyltransferase = any of AuLcomp11703_c0_seq1, AuLcomp11698_c0_seq1
Followed by: step 4
Leads on, in another pathway, to: ornithine carbamoyltransferase; Conversion of L-Ornithine to L-citrulline; ornithine carbamoyltransferase (L-ornithine to L-citrulline)

(4) Ornithine carbamoyltransferase
Reaction: L-Orn + CAP → L-Cit + Pi
Takes place in: plastid stroma
Where:
  CAP = carbamoyl phosphate
  L-Cit = L-citrulline zwitterion

(5) Conversion of L-citrulline to L-argininosuccinate
Reaction: L-Asp + L-Cit + ATP → N-(L-Arginino)succinate + PPi + adenosine 5'-monophosphate
Takes place in: plastid stroma
Catalyst: Homologues of argininosuccinate synthase, argininosuccinate synthase activity (EC 6.3.4.5)
Where:
  L-Asp = L-aspartate(1-)
  N-(L-Arginino)succinate = (N(omega)-L-arginino)succinate(1-)
  Homologues of argininosuccinate synthase = any of AuLcomp9176_c0_seq1, AuLcomp9177_c0_seq1
Follows, from another pathway: Conversion of L-Ornithine to L-citrulline
Followed by: step 6

(6) Synthesis of Arginine from L-argininosuccinate
Reaction: N-(L-Arginino)succinate → L-Arg + FUMA
Takes place in: plastid stroma
Catalyst: Homologues of argininosuccinate lyase, argininosuccinate lyase activity (EC 4.3.2.1)
Where:
  L-Arg = L-argininium(1+)
  FUMA = fumarate(1-)
  Homologues of argininosuccinate lyase = any of AuLcomp22684_c0_seq1, AuLcomp22687_c0_seq1
Leads on, in another pathway, to: arginase; Conversion of arginine to ornithine

Genes (10): AuLcomp10249_c0_seq1, AuLcomp10252_c0_seq1, AuLcomp11698_c0_seq1, AuLcomp11703_c0_seq1, AuLcomp22684_c0_seq1, AuLcomp22687_c0_seq1, AuLcomp3581_c0_seq1, AuLcomp3582_c0_seq1, AuLcomp9176_c0_seq1, AuLcomp9177_c0_seq1

These steps make up the pathway: Arginine biosynthesis II (acetyl cycle)
Plant Reactome R-OAU-1119622; GO: obsolete L-arginine biosynthetic process via ornithine (GO:0042450)

Part of: Amino acid biosynthesis